AGORA2 Yersinia rohdei ATCC 43380: Fatty acid oxidation
Organism: Yersinia rohdei ATCC 43380
10 reactions and 8 genes.

1. acetyl-CoA C-acyltransferase (butanoyl-CoA) (r) (ACACT2r), EC 2.3.1.16
   Acetyl-CoA + Butanoyl-CoA <-> 3-Oxohexanoyl-CoA + CoA  (cytosol)
   Genes: (g.2092.peg.1647 or g.2092.peg.533) or g.2092.peg.533

2. acetyl-CoA C-acyltransferase (hexanoyl-CoA) (r) (ACACT3r), EC 2.3.1.16
   Acetyl-CoA + Hexanoyl-CoA (n-C6:0CoA) <-> 3-Oxooctanoyl-CoA + CoA  (cytosol)
   Genes: g.2092.peg.1647 or g.2092.peg.533

3. acetyl-CoA C-acyltransferase (octanoyl-CoA) (r) (ACACT4r), EC 2.3.1.16
   Acetyl-CoA + Octanoyl-CoA (n-C8:0CoA) <-> 3-Oxodecanoyl-CoA + CoA  (cytosol)
   Genes: g.2092.peg.533 or g.2092.peg.1647

4. acetyl-CoA C-acyltransferase (decanoyl-CoA) (r) (ACACT5r), EC 2.3.1.16
   Acetyl-CoA + Decanoyl-CoA (n-C10:0CoA) <-> 3-Oxododecanoyl-CoA + CoA  (cytosol)
   Genes: g.2092.peg.1647 or g.2092.peg.533

5. acetyl-CoA C-acyltransferase (dodecanoyl-CoA) (r) (ACACT6r), EC 2.3.1.16
   Acetyl-CoA + Dodecanoyl-CoA (n-C12:0CoA) <-> 3-Oxotetradecanoyl-CoA + CoA  (cytosol)
   Genes: g.2092.peg.533 or g.2092.peg.1647

6. acetyl-CoA C-acyltransferase (tetradecanoyl-CoA) (r) (ACACT7r), EC 2.3.1.16
   Acetyl-CoA + Tetradecanoyl-CoA (n-C14:0CoA) <-> 3-oxopalmitoyl-CoA(4-) + CoA  (cytosol)
   Genes: g.2092.peg.1647 or g.2092.peg.533

7. Acetyl Coenzyme A Carboxylase (ACCOAC), EC 6.4.1.2
   Acetyl-CoA + ATP + Bicarbonate -> ADP + H+ + Malonyl-CoA + phosphate  (cytosol)
   Genes: 527004.3.peg.541

8. Malonyl Coenzyme A-Acp Transacylase (MCOATA), EC 2.3.1.85
   acyl carrier protein + Malonyl-CoA <-> CoA + Malonyl-[acyl-carrier protein]  (cytosol)
   Genes: 527004.3.peg.541

9. fatty-acyl-ACP hydrolase (FA80ACPHi), EC 3.1.2.21
   H2O + Octanoyl-ACP (n-C8:0ACP) -> acyl carrier protein + H+ + octanoate (n-C8:0)  (cytosol)
   Genes: g.2092.peg.3044

10. Acetyl Coenzyme A Acp Transacylase (ACOATA), EC 2.3.1.38
   acyl carrier protein + Acetyl-CoA <-> Acetyl-ACP + CoA  (cytosol)
   Genes: (g.2092.peg.3499 or g.2092.peg.2356 or g.2092.peg.715) and g.2092.peg.2121